Citric Acid Cycle in Nonomuraea candida NRRL B 24552
Subsystem of EMBL GEMs Nonomuraea candida NRRL B 24552, a genome-scale metabolic model of Nonomuraea candida NRRL B 24552. It holds 12 reactions and 22 genes.
The model file names no subsystems; reactions are grouped by the subsystem or pathway that their identifiers have in BiGG, VMH, KEGG or MetaCyc, so a group may be only a fragment of its pathway.

reaction | equation | compartment | EC | gene rule | PMID
AKGDb: Oxoglutarate dehydrogenase (dihydrolipoamide S-succinyltransferase) | CoA + S Succinyldihydrolipoamide => Succinyl-CoA + Dihydrolipoamide | cytosol | 2.3.1.61 | WP_043635635.1 or WP_043638291.1 | -
SUCOAS: Succinyl-CoA synthetase (ADP-forming) | ATP + CoA + Succinate <=> ADP + Phosphate + Succinyl-CoA | cytosol | 6.2.1.5 | WP_043621214.1 and WP_043621217.1 | -
FRD | FADH2 + Fumarate => FAD + Succinate | cytosol | 1.3.5.1 | WP_043629401.1 and WP_043629403.1 and WP_043629406.1 and WP_043629571.1 | -
FUM: Fumarase | Fumarate + H2O <=> L-Malate | cytosol | 4.2.1.2 | WP_043631432.1 or WP_043631563.1 | -
MDH: Malate dehydrogenase | L-Malate + NAD+ <=> H+ + NADH + Oxaloacetate | cytosol | 1.1.1.37 | WP_043621158.1 or WP_052424393.1 | -
CS: Citrate synthase | Acetyl-CoA + H2O + Oxaloacetate => Citrate + CoA + H+ | cytosol | 2.3.3.3 | WP_043621169.1 or WP_043624816.1 or WP_063765281.1 | -
ACONT: Aconitase | Citrate <=> Isocitrate | cytosol | 4.2.1.3 | WP_043614004.1 | -
ICDHyr: Isocitrate dehydrogenase (NADP) | Isocitrate + NADP+ <=> 2-Oxoglutarate + CO2 + NADPH | cytosol | 1.1.1.42 | WP_043621163.1 or WP_043622614.1 | -
OXGDC: 2 oxoglutarate decarboxylase | 2-Oxoglutarate + H+ => CO2 + Succinic semialdehyde | cytosol | 4.1.1.71 | WP_043616931.1 or WP_043624365.1 | -
CITL: Citrate lyase | Citrate => Acetate + Oxaloacetate | cytosol | 4.1.3.6 | WP_043628259.1 | -
MDH2: Malate dehydrogenase (ubiquinone 8 as acceptor) | L-Malate + Ubiquinone-8 => Oxaloacetate + Ubiquinol-8 | cytosol | - | WP_052423890.1 | -
MDH3: Malate dehydrogenase (menaquinone 8 as acceptor) | L-Malate + Menaquinone 8 => Menaquinol 8 + Oxaloacetate | cytosol | - | WP_052423890.1 | -